One subsystem of AGORA2 Corynebacterium kroppenstedtii DNF00591, a genome-scale metabolic model of Corynebacterium kroppenstedtii DNF00591, version 2.01: 38 reactions and 21 genes.

- AMP + ATP <=> 2 ADP in the cytosol. Adenylate Kinase (EC 2.7.4.3), encoded by Corynebacterium_kroppenstedtii_DNF00591__.RAST.CDS.2219. Rhea 12976; KEGG R00127; MetaNetX MNXR95450.
- AMP + triphosphate(5-) <=> ADP + Diphosphate in the cytosol. adenylate kinase (Inorganic triphosphate) (EC 2.7.4.3), encoded by Corynebacterium_kroppenstedtii_DNF00591__.RAST.CDS.2219. MetaNetX MNXR480.
- ATP => 3,5-cyclic AMP(1-) + Diphosphate in the cytosol. Adenylate Cyclase (EC 4.6.1.1), encoded by Corynebacterium_kroppenstedtii_DNF00591__.RAST.CDS.2039 or Corynebacterium_kroppenstedtii_DNF00591__.RAST.CDS.2039. Rhea 15392; KEGG R00089; MetaNetX MNXR95444.
- ADPribose + H2O => AMP + 2 H+ + alpha-D-Ribose 5-phosphate in the cytosol. ADPribose Diphosphatase (EC 3.6.1.13), encoded by Corynebacterium_kroppenstedtii_DNF00591__.RAST.CDS.609. MetaNetX MNXR95480.
- L-aspartate + GTP + IMP => N6-(1,2-Dicarboxyethyl)-AMP + GDP + 2 H+ + phosphate in the cytosol. Adenylosuccinate Synthase (EC 6.3.4.4), encoded by Corynebacterium_kroppenstedtii_DNF00591__.RAST.CDS.653. Rhea 15756; KEGG R01135; MetaNetX MNXR95495.
- H2O + adenosine 3,5-bismonophosphate(4-) => AMP + phosphate in the cytosol. 3, 5-Bisphosphate Nucleotidase (EC 3.1.3.7, 3.1.3.97), no gene assigned. Rhea 10043; KEGG R00188; MetaNetX MNXR96321.
- ATP + CMP <=> ADP + CDP in the cytosol. Cytidylate Kinase (CMP) (EC 2.7.4.14, 2.7.4.25), no gene assigned. Rhea 11603; KEGG R00512; MetaNetX MNXR97047.
- ATP + CDP <=> ADP + CTP in the cytosol. Nucleoside-Diphosphate Kinase (ATP:CDP) (EC 2.7.4.6), encoded by Corynebacterium_kroppenstedtii_DNF00591__.RAST.CDS.87. Rhea 25240; KEGG R00570; MetaNetX MNXR101936.
- CDP + Reduced thioredoxin => dCDP + H2O + Oxidized thioredoxin in the cytosol. Ribonucleoside-Diphosphate Reductase (CDP) (EC 1.17.4.1), encoded by Corynebacterium_kroppenstedtii_DNF00591__.RAST.CDS.34 and (Corynebacterium_kroppenstedtii_DNF00591__.RAST.CDS.1833 or Corynebacterium_kroppenstedtii_DNF00591__.RAST.CDS.36) and (Corynebacterium_kroppenstedtii_DNF00591__.RAST.CDS.33 or Corynebacterium_kroppenstedtii_DNF00591__.RAST.CDS.1834). KEGG R02024; MetaNetX MNXR104064.
- ATP + dCDP <=> ADP + dCTP in the cytosol. Nucleoside-Diphosphate Kinase (ATP:dCDP) (EC 2.7.4.6), encoded by Corynebacterium_kroppenstedtii_DNF00591__.RAST.CDS.87. Rhea 27681; KEGG R02326; MetaNetX MNXR101939.
- 2-deoxyadenosine + H2O + H+ => Deoxyinosine + Ammonium in the cytosol. Deoxyadenosine Deaminase (EC 3.5.4.4), encoded by Corynebacterium_kroppenstedtii_DNF00591__.RAST.CDS.776. Rhea 28193; KEGG R02556; MetaNetX MNXR97076.
- ATP + dGMP <=> ADP + dGDP in the cytosol. Deoxyguanylate Kinase (dGMP:ATP) (EC 2.7.4.12, 2.7.4.13, 2.7.4.8), encoded by Corynebacterium_kroppenstedtii_DNF00591__.RAST.CDS.477. Rhea 12700; KEGG R02090; MetaNetX MNXR97320.
- ATP + dGDP <=> ADP + dGTP in the cytosol. Nucleoside-Diphosphate Kinase (ATP:dGDP) (EC 2.7.4.6), encoded by Corynebacterium_kroppenstedtii_DNF00591__.RAST.CDS.87. Rhea 27693; KEGG R01857; MetaNetX MNXR96118.
- Deoxyuridine + phosphate <=> 2-Deoxy-D-ribose 1-phosphate + uracil in the cytosol. Deoxyuridine Phosphorylase (EC 2.4.2.1, 2.4.2.2, 2.4.2.3, 2.4.2.4), encoded by Corynebacterium_kroppenstedtii_DNF00591__.RAST.CDS.1534. Rhea 22827; KEGG R02484; MetaNetX MNXR97818.
- Guanosine + H2O => Guanine + D-ribose in the cytosol. Guanosine ribohydrolase (EC 3.2.2.1), encoded by Corynebacterium_kroppenstedtii_DNF00591__.RAST.CDS.661. MetaNetX MNXR69180.
- H2O + IMP + NAD+ => H+ + NADH + Xanthosine 5-phosphate in the cytosol. IMP Dehydrogenase (EC 1.1.1.205), encoded by Corynebacterium_kroppenstedtii_DNF00591__.RAST.CDS.1420 or Corynebacterium_kroppenstedtii_DNF00591__.RAST.CDS.1726. Rhea 11711; KEGG R01130; MetaNetX MNXR100830.
- ATP + L-glutamine + H2O + Xanthosine 5-phosphate => AMP + L-glutamate + GMP + 2 H+ + Diphosphate in the cytosol. GMP Synthase (EC 6.3.5.2), no gene assigned. Rhea 11683; KEGG R01231; MetaNetX MNXR100384.
- ATP + GMP <=> ADP + GDP in the cytosol. Guanylate Kinase (GMP:ATP) (EC 2.7.4.8), encoded by Corynebacterium_kroppenstedtii_DNF00591__.RAST.CDS.477. Rhea 20783; KEGG R00332; MetaNetX MNXR100144.
- dATP + GMP <=> dADP + GDP in the cytosol. guanylate kinase (GMPdATP) (EC 2.7.4.8), encoded by Corynebacterium_kroppenstedtii_DNF00591__.RAST.CDS.477. MetaNetX MNXR69139.
- ATP + dADP <=> ADP + dATP in the cytosol. Nucleoside-Diphosphate Kinase (ATP:dADP) (EC 2.7.4.6), encoded by Corynebacterium_kroppenstedtii_DNF00591__.RAST.CDS.87. Rhea 27677; KEGG R01137; MetaNetX MNXR101940.
- ATP + dAMP(2-) <=> ADP + dADP in the cytosol. ATP:AMP Phosphotransferase Ec:2.7.4.11, encoded by Corynebacterium_kroppenstedtii_DNF00591__.RAST.CDS.2219. MetaNetX MNXR68634.
- H2O + Inosine => Hypoxanthine + D-ribose in the cytosol. Inosine hydrolase (EC 3.2.2.8), encoded by Corynebacterium_kroppenstedtii_DNF00591__.RAST.CDS.661. MetaNetX MNXR69281.
- ATP + GDP <=> ADP + GTP in the cytosol. Nucleoside-Diphosphate Kinase (ATP:GDP) (EC 2.7.4.6), encoded by Corynebacterium_kroppenstedtii_DNF00591__.RAST.CDS.87. Rhea 27689; KEGG R00330; MetaNetX MNXR96119.
- ATP + UDP <=> ADP + UTP in the cytosol. Nucleoside-Diphosphate Kinase (ATP:UDP) (EC 2.7.4.6), encoded by Corynebacterium_kroppenstedtii_DNF00591__.RAST.CDS.87. Rhea 25101; KEGG R00156; MetaNetX MNXR101935.
- ATP + Ammonium + UTP => ADP + CTP + 2 H+ + phosphate in the cytosol. CTP Synthase (NH3) (EC 6.3.4.2), encoded by Corynebacterium_kroppenstedtii_DNF00591__.RAST.CDS.610. Rhea 16600; KEGG R00571; MetaNetX MNXR96944.
- ATP + IDP(3-) <=> ADP + ITP(3-) in the cytosol. Nucleoside-Diphosphate Kinase (ATP:IDP) (EC 2.7.4.6), encoded by Corynebacterium_kroppenstedtii_DNF00591__.RAST.CDS.87. Rhea 30350; KEGG R00722; MetaNetX MNXR101941.
- Adenosine + phosphate <=> Adenine + alpha-D-Ribose 1-phosphate in the cytosol. Purine-Nucleoside Phosphorylase (Adenosine) (EC 2.4.2.1), encoded by Corynebacterium_kroppenstedtii_DNF00591__.RAST.CDS.1534. Rhea 27645; KEGG R01561; MetaNetX MNXR103343.
- phosphate + xanthosine <=> alpha-D-Ribose 1-phosphate + Xanthine in the cytosol. Purine-Nucleoside Phosphorylase (Xanthosine) (EC 2.4.2.-, 2.4.2.1), encoded by Corynebacterium_kroppenstedtii_DNF00591__.RAST.CDS.1534. Rhea 27641; KEGG R02297; MetaNetX MNXR103349.
- ADP + Reduced thioredoxin => dADP + H2O + Oxidized thioredoxin in the cytosol. Ribonucleoside-Diphosphate Reductase (ADP) (EC 1.17.4.1), encoded by (Corynebacterium_kroppenstedtii_DNF00591__.RAST.CDS.1833 or Corynebacterium_kroppenstedtii_DNF00591__.RAST.CDS.36) and Corynebacterium_kroppenstedtii_DNF00591__.RAST.CDS.34 and (Corynebacterium_kroppenstedtii_DNF00591__.RAST.CDS.1834 or Corynebacterium_kroppenstedtii_DNF00591__.RAST.CDS.33). KEGG R02017; MetaNetX MNXR104060.
- GDP + Reduced thioredoxin => dGDP + H2O + Oxidized thioredoxin in the cytosol. Ribonucleoside-Diphosphate Reductase (GDP) (EC 1.17.4.1), encoded by (Corynebacterium_kroppenstedtii_DNF00591__.RAST.CDS.33 or Corynebacterium_kroppenstedtii_DNF00591__.RAST.CDS.1834) and Corynebacterium_kroppenstedtii_DNF00591__.RAST.CDS.34 and (Corynebacterium_kroppenstedtii_DNF00591__.RAST.CDS.1833 or Corynebacterium_kroppenstedtii_DNF00591__.RAST.CDS.36). KEGG R02019; MetaNetX MNXR104062.
- Reduced thioredoxin + UDP => dUDP + H2O + Oxidized thioredoxin in the cytosol. Ribonucleoside-Diphosphate Reductase (UDP) (EC 1.17.4.1), encoded by Corynebacterium_kroppenstedtii_DNF00591__.RAST.CDS.34 and (Corynebacterium_kroppenstedtii_DNF00591__.RAST.CDS.36 or Corynebacterium_kroppenstedtii_DNF00591__.RAST.CDS.1833) and (Corynebacterium_kroppenstedtii_DNF00591__.RAST.CDS.1834 or Corynebacterium_kroppenstedtii_DNF00591__.RAST.CDS.33). KEGG R02018; MetaNetX MNXR104066.
- ATP + dUDP <=> ADP + dUTP in the cytosol. Nucleoside-Diphosphate Kinase (ATP:dUDP) (EC 2.7.4.6), encoded by Corynebacterium_kroppenstedtii_DNF00591__.RAST.CDS.87. Rhea 28585; KEGG R02331; MetaNetX MNXR101938.
- ATP + H+ + sulfate => 5-adenylyl sulfate(2-) + Diphosphate in the cytosol. Sulfate Adenylyltransferase (EC 2.7.7.4), encoded by Corynebacterium_kroppenstedtii_DNF00591__.RAST.CDS.859 or Corynebacterium_kroppenstedtii_DNF00591__.RAST.CDS.858. KEGG R00529; MetaNetX MNXR104240.
- dUMP + 5,10-Methylenetetrahydrofolate => 7,8-Dihydrofolate + dTMP in the cytosol. Thymidylate Synthase (EC 2.1.1.45), encoded by Corynebacterium_kroppenstedtii_DNF00591__.RAST.CDS.916. KEGG R02101; MetaNetX MNXR104889.
- ATP + dTMP => ADP + dTDP in the cytosol. DTMP Kinase (EC 2.7.4.12, 2.7.4.13, 2.7.4.9), encoded by Corynebacterium_kroppenstedtii_DNF00591__.RAST.CDS.730. Rhea 13520; KEGG R02094; MetaNetX MNXR97804.
- ATP + dTDP <=> ADP + dTTP in the cytosol. Nucleoside-Diphosphate Kinase (ATP:dTDP) (EC 2.7.4.6), encoded by Corynebacterium_kroppenstedtii_DNF00591__.RAST.CDS.87. Rhea 27685; KEGG R02093; MetaNetX MNXR101937.
- ATP + UMP <=> ADP + UDP in the cytosol. UMP Kinase (EC 2.7.4.14, 2.7.4.22, 2.7.4.4), no gene assigned. KEGG R00158; MetaNetX MNXR105118.
- H2O + xanthosine => D-ribose + Xanthine in the cytosol. Xanthosine hydrolase (EC 3.2.2.8), encoded by Corynebacterium_kroppenstedtii_DNF00591__.RAST.CDS.661. MetaNetX MNXR70077.

Genes: Corynebacterium_kroppenstedtii_DNF00591__.RAST.CDS.2219, Corynebacterium_kroppenstedtii_DNF00591__.RAST.CDS.2039, Corynebacterium_kroppenstedtii_DNF00591__.RAST.CDS.609, Corynebacterium_kroppenstedtii_DNF00591__.RAST.CDS.653, Corynebacterium_kroppenstedtii_DNF00591__.RAST.CDS.610, Corynebacterium_kroppenstedtii_DNF00591__.RAST.CDS.776, Corynebacterium_kroppenstedtii_DNF00591__.RAST.CDS.477, Corynebacterium_kroppenstedtii_DNF00591__.RAST.CDS.730, Corynebacterium_kroppenstedtii_DNF00591__.RAST.CDS.1534, Corynebacterium_kroppenstedtii_DNF00591__.RAST.CDS.661, Corynebacterium_kroppenstedtii_DNF00591__.RAST.CDS.1420, Corynebacterium_kroppenstedtii_DNF00591__.RAST.CDS.1726, Corynebacterium_kroppenstedtii_DNF00591__.RAST.CDS.87, Corynebacterium_kroppenstedtii_DNF00591__.RAST.CDS.1833, Corynebacterium_kroppenstedtii_DNF00591__.RAST.CDS.36, Corynebacterium_kroppenstedtii_DNF00591__.RAST.CDS.34, Corynebacterium_kroppenstedtii_DNF00591__.RAST.CDS.1834, Corynebacterium_kroppenstedtii_DNF00591__.RAST.CDS.33, Corynebacterium_kroppenstedtii_DNF00591__.RAST.CDS.859, Corynebacterium_kroppenstedtii_DNF00591__.RAST.CDS.858, Corynebacterium_kroppenstedtii_DNF00591__.RAST.CDS.916

Subsystem: Nucleotide interconversion